# A6IF86
Organism: Rattus norvegicus (translated from human by orthology)
Evidence: text mining, prediction, high-throughput screens or automatic expansion of pathway diagrams; not curated as such by hand
Identifier: A6IF86

Text-mined or predicted regulation:
1. Foxo1 (Forkhead box protein O1) induces transcription of A6IF86 [TFactS, DoRothEA confidence D; PMID 12351634]
2. Transcription factors without a cited paper, each regulates transcription of A6IF86: A0A8I5ZMQ8, A6IHU9, Ets1, Fos, Foxa1, Gata2, Gata3, Prdm14, Tfap2c [PAZAR, DoRothEA confidence D]; A6JX14, Arid3a, Etv4, Hbp1, Hhex, Zhx2, Znf740 [ReMap, DoRothEA confidence D]; Egr1, Hnf4a [ENCODE-proximal, PAZAR, DoRothEA confidence D]